# Propanoate metabolism - Glacieibacterium megasporae
KEGG pathway pmea00640
Organism: Glacieibacterium megasporae (Prokaryotes > Bacteria > Alphaproteobacteria > Glacieibacterium)
Derived from the reference map by orthology, which does not show that the pathway is active here.
Class: Metabolism > Carbohydrate metabolism

[Propanoyl-CoA metabolism, propanoyl-CoA => succinyl-CoA (module M00741, complete in this genome)]
(1) Propanoyl-CoA => (S)-Methylmalonyl-CoA. ATP + Propanoyl-CoA + HCO3- <=> ADP + Orthophosphate + (S)-Methylmalonyl-CoA (R01859, EC 6.4.1.3). Catalysed by propionyl-CoA carboxylase alpha subunit: KTC28_11560; propionyl-CoA carboxylase beta subunit: KTC28_11570.
(2) (S)-Methylmalonyl-CoA <=> (R)-Methylmalonyl-CoA. (R)-Methylmalonyl-CoA <=> (S)-Methylmalonyl-CoA (R02765, EC 5.1.99.1). Catalysed by methylmalonyl-CoA/ethylmalonyl-CoA epimerase: mce (KTC28_13350).
(3) (R)-Methylmalonyl-CoA <=> Succinyl-CoA (R00833, EC 5.4.99.2). Catalysed by methylmalonyl-CoA mutase: scpA (KTC28_18360).

[Further reactions]
- Propenoyl-CoA <=> 3-Hydroxypropionyl-CoA. 3-Hydroxypropionyl-CoA <=> Propenoyl-CoA + H2O (R03045, EC 4.2.1.17). Catalysed by enoyl-CoA hydratase: KTC28_00490, KTC28_01730; 3-hydroxyacyl-CoA dehydrogenase / enoyl-CoA hydratase / 3-hydroxybutyryl-CoA epimerase: KTC28_17595.
- 3-Oxopropanoate => Acetyl-CoA. 3-Oxopropanoate + CoA + NAD+ <=> Acetyl-CoA + CO2 + NADH + H+ (R00705, EC 1.2.1.18, 1.2.1.27). Catalysed by malonate-semialdehyde dehydrogenase (acetylating) / methylmalonate-semialdehyde dehydrogenase: KTC28_00495.
- 3-Oxopropanoate => Acetyl-CoA. 3-Oxopropanoate + CoA + NADP+ <=> Acetyl-CoA + CO2 + NADPH + H+ (R00706, EC 1.2.1.18). Catalysed by malonate-semialdehyde dehydrogenase (acetylating) / methylmalonate-semialdehyde dehydrogenase: KTC28_00495.
- Propanoyl-CoA <=> Propionyladenylate. Propionyladenylate + CoA <=> AMP + Propanoyl-CoA (R00926, EC 6.2.1.1). Catalysed by acetyl-CoA synthetase: acs (KTC28_06965).
- Propionyladenylate <=> Propanoate. ATP + Propanoate <=> Diphosphate + Propionyladenylate (R01354, EC 6.2.1.1). Catalysed by acetyl-CoA synthetase: acs.
- Propanoate <=> Propanoyl-CoA. ATP + Propanoate + CoA <=> ADP + Orthophosphate + Propanoyl-CoA (R00920, EC 6.2.1.13). Catalysed by acetate---CoA ligase (ADP-forming): KTC28_18700, KTC28_03510.
- Enzyme N6-(dihydrolipoyl)lysine => Enzyme N6-(lipoyl)lysine. Enzyme N6-(dihydrolipoyl)lysine + NAD+ <=> Enzyme N6-(lipoyl)lysine + NADH + H+ (R07618, EC 1.8.1.4). Catalysed by dihydrolipoyl dehydrogenase: lpdA (KTC28_15345), lpdA (KTC28_13980).
- Propanoate <=> Propanoyl phosphate. ATP + Propanoate <=> ADP + Propanoyl phosphate (R01353, EC 2.7.2.1). Catalysed by acetate kinase: KTC28_19820, KTC28_20355.
- 3-Oxopropanoate <=> beta-Alanine. L-Alanine + 3-Oxopropanoate <=> Pyruvate + beta-Alanine (R00907, EC 2.6.1.18). Catalysed by beta-alanine--pyruvate transaminase: KTC28_00995.
- Acetyl-CoA => Malonyl-CoA. ATP + Acetyl-CoA + HCO3- <=> ADP + Orthophosphate + Malonyl-CoA (R00742, EC 6.4.1.2). Catalysed by acetyl-CoA carboxylase, biotin carboxylase subunit: accC (KTC28_17300); acetyl-CoA carboxylase carboxyl transferase subunit alpha: KTC28_08060; acetyl-CoA carboxylase carboxyl transferase subunit beta: accD (KTC28_06795); acetyl-CoA carboxylase biotin carboxyl carrier protein: accB (KTC28_17295).
- Malonyl-CoA => 3-Oxopropanoate. 3-Oxopropanoate + CoA + NADP+ <=> Malonyl-CoA + NADPH + H+ (R00740, EC 1.2.1.75). Catalysed by malonyl-CoA reductase / 3-hydroxypropionate dehydrogenase (NADP+): KTC28_17245.
- (S)-Methylmalonate semialdehyde => Propanoyl-CoA. (S)-Methylmalonate semialdehyde + CoA + NAD+ <=> Propanoyl-CoA + CO2 + NADH + H+ (R00935, EC 1.2.1.27). Catalysed by malonate-semialdehyde dehydrogenase (acetylating) / methylmalonate-semialdehyde dehydrogenase: KTC28_00495.
- Succinate <=> Succinyl-CoA. ATP + Succinate + CoA <=> ADP + Orthophosphate + Succinyl-CoA (R00405, EC 6.2.1.5). Catalysed by succinyl-CoA synthetase alpha subunit: sucD (KTC28_15365); succinyl-CoA synthetase beta subunit: sucC (KTC28_15370).

[Modules complete in this genome]
- Propanoyl-CoA metabolism, propanoyl-CoA => succinyl-CoA (M00741)
